Pathway: Fructose and mannose metabolism - Mycolicibacter sinensis
KEGG pathway mjd00051
Organism: Mycolicibacter sinensis (Prokaryotes > Bacteria > Actinomycetota > Mycolicibacter)
Projected from a reference pathway through KEGG orthologs, so not all of it need apply to this organism.
Class: Metabolism > Carbohydrate metabolism

GDP-Man biosynthesis, Fru-6P => GDP-Man (module M01000, complete in this genome):
1. D-Fructose 6-phosphate <=> D-Mannose 6-phosphate. D-Mannose 6-phosphate <=> D-Fructose 6-phosphate (R00772, EC 5.3.1.8). Catalysed by mannose-6-phosphate isomerase: manA (JDM601_3004).
2. D-Mannose 6-phosphate <=> D-Mannose 1-phosphate (R01818, EC 5.4.2.8). Catalysed by phosphomannomutase: manB (JDM601_3006), pmmB (JDM601_3133).
3. D-Mannose 1-phosphate => GDP-mannose. GTP + D-Mannose 1-phosphate <=> Diphosphate + GDP-mannose (R00885, EC 2.7.7.13). Catalysed by mannose-1-phosphate guanylyltransferase: manB (JDM601_3015).

Further reactions:
* D-Fructose 6-phosphate => D-Fructose 1,6-bisphosphate. ATP + D-Fructose 6-phosphate <=> ADP + D-Fructose 1,6-bisphosphate (R00756, EC 2.7.1.11). Catalysed by ATP-dependent phosphofructokinase / diphosphate-dependent phosphofructokinase: pfkA_1 (JDM601_0646), pfkA (JDM601_2732).
* D-Fructose 1,6-bisphosphate => D-Fructose 6-phosphate. D-Fructose 1,6-bisphosphate + H2O <=> D-Fructose 6-phosphate + Orthophosphate (R00762, EC 3.1.3.11). Catalysed by fructose-1,6-bisphosphatase II: glpX (JDM601_1051).
* D-Fructose 6-phosphate <=> D-Fructose 1,6-bisphosphate. Diphosphate + D-Fructose 6-phosphate <=> Orthophosphate + D-Fructose 1,6-bisphosphate (R00764, EC 2.7.1.90). Catalysed by ATP-dependent phosphofructokinase / diphosphate-dependent phosphofructokinase: pfkA_1, pfkA.
* D-Fructose 1,6-bisphosphate <=> D-Glyceraldehyde 3-phosphate. D-Fructose 1,6-bisphosphate <=> Glycerone phosphate + D-Glyceraldehyde 3-phosphate (R01068, EC 4.1.2.13). Catalysed by fructose-bisphosphate aldolase, class II: fba (JDM601_0357).
* D-Glyceraldehyde 3-phosphate <=> Glycerone phosphate (R01015, EC 5.3.1.1). Catalysed by triosephosphate isomerase (TIM): tpiA (JDM601_2274).
* D-Fructose 1-phosphate <=> Glycerone phosphate + D-Glyceraldehyde (R02568, EC 4.1.2.13). Catalysed by fructose-bisphosphate aldolase, class II: fba.
* D-Sorbitol <=> D-Fructose. D-Sorbitol + NAD+ <=> D-Fructose + NADH + H+ (R00875, EC 1.1.1.14). Catalysed by L-iditol 2-dehydrogenase: JDM601_0112.
* L-Fuculose 1-phosphate => (S)-Lactaldehyde + Glycerone phosphate. L-Fuculose 1-phosphate <=> Glycerone phosphate + (S)-Lactaldehyde (R02262, EC 4.1.2.17). Catalysed by L-fuculose-phosphate aldolase: JDM601_2363.
* D-Allose 6-phosphate <=> D-Allulose 6-phosphate (R09030, EC 5.3.1.6). Catalysed by ribose 5-phosphate isomerase B: rpiB (JDM601_1443).

Compounds on the reference map, across all species:
D-Fructose 6-phosphate; D-Fructose; GDP-mannose; Glycerone phosphate; D-Glyceraldehyde 3-phosphate; D-Mannose; (S)-Lactate; L-Sorbose; alpha-D-Glucose; D-Mannose 6-phosphate; GDP-L-fucose; D-Fructose 1,6-bisphosphate; Mannitol; (S)-Lactaldehyde; Mannan; L-Rhamnose; D-Glyceraldehyde; D-Mannose 1-phosphate; D-Mannitol 1-phosphate; beta-D-Fructose 2,6-bisphosphate; D-Sorbitol; L-Rhamnulose; GDP-D-mannuronate; L-Fucose; D-Fructose 1-phosphate; Sorbitol 6-phosphate; L-Fuculose 1-phosphate; L-Rhamnulose 1-phosphate; GDP-4-dehydro-6-deoxy-D-mannose; Fructan; D-Allose; L-Fuconate; L-Fuculose; (Alginate)n; L-Rhamnonate; L-Rhamnofuranose; 1,4-beta-D-Mannan; Sorbose 1-phosphate; D-Allose 6-phosphate; GDP-6-deoxy-D-talose; L-Fucose 1-phosphate; L-Rhamnono-1,4-lactone; GDP-6-deoxy-D-mannose; beta-D-Fructose 2-phosphate; 2-Dehydro-3-deoxy-L-fuconate; 2-Dehydro-3-deoxy-L-rhamnonate; (beta-D-Mannuronate)n; Oligouronide with 4-deoxy-alpha-L-erythro-hex-4-enopyranuronosyl group; ADP-mannose; 2-(alpha-D-Mannosyl)-3-phosphoglycerate; 2-O-(alpha-D-Mannosyl)-D-glycerate; L-Fucono-1,5-lactone; D-Allulose 6-phosphate; 2,4-Diketo-3-deoxy-L-fuconate; beta-L-Fucopyranose

Modules complete in this genome:
* GDP-Man biosynthesis, Fru-6P => GDP-Man (M01000)

Related pathways:
* Glycolysis / Gluconeogenesis; Galactose metabolism; Amino sugar and nucleotide sugar metabolism; Pyruvate metabolism
